# Carbapenem biosynthesis - Haloquadratum walsbyi C23
KEGG pathway hwc00332
Organism: Haloquadratum walsbyi C23 (Prokaryotes > Archaea > Methanobacteriota > Haloquadratum)
The steps and any description are KEGG's general ones. This genome's genes are matched to them by orthology.
Class: Metabolism > Biosynthesis of other secondary metabolites

Carbapenems are broad-spectrum beta-lactam antibiotics, which are often considered as the antibiotics of last resort. A naturally occurring carbapenem, thienamycin, was first discovered in Streptomyces cattleya. This diagram shows how a simple carbapenem, carbapenem-3-carboxylate, is synthesized from malonyl-CoA and pyrroline-5-carboxylate. For structurally complex carbapenems, such as thienamycin, olivanic acid, epi-thienamycin and carbapenems of the OA-6129 group, uncertainty remains about the mechanism and timing for the inversion of the C-5 carbapenam bridgehead, the desaturation of the C-2/C-3 bond and the attachment of the C-2 and C-6 side chains.

Reactions:
- L-Glutamate => L-Glutamyl 5-phosphate. ATP + L-Glutamate <=> ADP + L-Glutamyl 5-phosphate (R00239, EC 2.7.2.11). Catalysed by glutamate 5-kinase: proB (Hqrw_1986).
- L-Glutamyl 5-phosphate => L-Glutamate 5-semialdehyde. L-Glutamate 5-semialdehyde + Orthophosphate + NADP+ <=> L-Glutamyl 5-phosphate + NADPH + H+ (R03313, EC 1.2.1.41). Catalysed by glutamate-5-semialdehyde dehydrogenase: proA (Hqrw_1985).
